Pathway: RNA degradation - Aquicella lusitana
KEGG pathway alg03018
Organism: Aquicella lusitana (Prokaryotes > Bacteria > other Gammaproteobacteria > Aquicella)
Genes are placed on KEGG's reference pathway by orthology. The organism may not use every step.
Class: Genetic Information Processing > Folding, sorting and degradation

Genes
* rppH_1 (AQULUS_17980): RNA pyrophosphohydrolase [K08311; EC 3.6.1.-]
* rne (AQULUS_09270): Ribonuclease E [K08300; EC 3.1.26.12]
* eno (AQULUS_08640): Enolase [K01689; EC 4.2.1.11]
* pnp (AQULUS_20130): Polyribonucleotide nucleotidyltransferase [K00962; EC 2.7.7.8]
* rnr (AQULUS_17930): Ribonuclease R [K12573; EC 3.1.13.1]
* recQ (AQULUS_06440): ATP-dependent DNA helicase RecQ [K03654; EC 5.6.2.4]
* AQULUS_19240: hypothetical protein [K03628]
* dnaK (AQULUS_06650): Chaperone protein DnaK [K04043]
* groL_2 (AQULUS_14390): 60 kDa chaperonin [K04077; EC 5.6.1.7]
* groL_4 (AQULUS_24460): 60 kDa chaperonin [K04077; EC 5.6.1.7]
* groL_1 (AQULUS_00810): 60 kDa chaperonin [K04077; EC 5.6.1.7]
* groL_3 (AQULUS_18200): 60 kDa chaperonin [K04077; EC 5.6.1.7]
* hfq (AQULUS_04040): RNA-binding protein Hfq [K03666]
* pcnB (AQULUS_12990): Poly(A) polymerase I [K00970; EC 2.7.7.19]
